One subsystem of EMBL GEMs Pseudorhodobacter wandonensis KCTC 23672, a genome-scale metabolic model of Pseudorhodobacter wandonensis KCTC 23672: 10 reactions and 11 genes.
The model file names no subsystems; reactions are grouped by the subsystem or pathway that their identifiers have in BiGG, VMH, KEGG or MetaCyc, so a group may be only a fragment of its pathway.

- L-Alanine + Glyoxylate <=> Glycine + Pyruvate in the cytosol. Alanine glyoxylate aminotransferase  irreversible (EC 2.6.1.44), encoded by WP_050523278.1.
- L-Serine + 5,6,7,8-Tetrahydrofolate <=> Glycine + H2O + 5,10-Methylenetetrahydrofolate in the cytosol. Glycine hydroxymethyltransferase, reversible (EC 2.1.2.1), encoded by WP_050523049.1.
- Acetyl-CoA + Glycine <=> L-2-Amino-3-oxobutanoate + CoA in the cytosol. Glycine C-acetyltransferase (EC 2.3.1.37), encoded by WP_050521687.1.
- ATP + (R)-Glycerate => D-Glycerate 2-phosphate + ADP + H+ in the cytosol. Glycerate kinase (EC 2.7.1.31), encoded by WP_050521683.1.
- 3-Phospho-D-glycerate + NAD+ => 3-Phosphohydroxypyruvate + H+ + NADH in the cytosol. Phosphoglycerate dehydrogenase (EC 1.1.1.95), encoded by WP_050522012.1 or WP_050522043.1 or WP_050522529.1.
- 3-Phosphohydroxypyruvate + L-Glutamate => 2-Oxoglutarate + O-Phospho-L-serine in the cytosol. Phosphoserine transaminase (EC 2.6.1.52), encoded by WP_050522011.1.
- H2O + O-Phospho-L-serine => Phosphate + L-Serine in the cytosol. Phosphoserine phosphatase (L-serine) (EC 3.1.3.3), encoded by WP_050522010.1.
- L-Serine => Ammonium + Pyruvate in the cytosol. L-serine deaminase (EC 4.3.1.19), encoded by WP_050522561.1.
- D-Serine => Ammonium + Pyruvate in the cytosol. D-serine deaminase (EC 4.3.1.18), encoded by WP_050522561.1.
- NAD+ + L-Threonine => L-2-Amino-3-oxobutanoate + H+ + NADH in the cytosol. L-threonine dehydrogenase (EC 1.1.1.103), encoded by WP_050521686.1.

Subsystem: Glycine and Serine Metabolism